Organism: Myroides pelagicus. Proteins placed by automatic annotation (unreviewed entries).

Sub-pathway: nicotinate D-ribonucleotide from nicotinate
Step 1 of 1: nicotinate phosphoribosyltransferase (EC 6.3.4.21). Genes: pncB (GJV77_07975, A0A7K1GLT6)
  5-phospho-alpha-D-ribose 1-diphosphate + nicotinate + ATP + H2O = nicotinate beta-D-ribonucleotide + ADP + phosphate + diphosphate [RHEA:36163]

Sub-pathway: quinolinate from L-kynurenine
Step 2 of 3: kynureninase (EC 3.7.1.3). Genes: kynU (GJV77_09360, A0A7K1GMN3)
  L-kynurenine + H2O = anthranilate + L-alanine + H(+) [RHEA:16813]
  3-hydroxy-L-kynurenine + H2O = 3-hydroxyanthranilate + L-alanine + H(+) [RHEA:25143]
Step 3 of 3: 3-hydroxyanthranilate 3,4-dioxygenase (EC 1.13.11.6). Genes: nbaC (GJV77_05515, A0A7K1GKW1)
  3-hydroxyanthranilate + O2 = (2Z,4Z)-2-amino-3-carboxymuconate 6-semialdehyde [RHEA:17953]

Sub-pathway: nicotinate D-ribonucleotide from quinolinate
Step 1 of 1: nicotinate-nucleotide diphosphorylase (carboxylating) (EC 2.4.2.19). Genes: nadC (GJV77_06585, A0A7K1GM25)
  nicotinate beta-D-ribonucleotide + CO2 + diphosphate = quinolinate + 5-phospho-alpha-D-ribose 1-diphosphate + 2 H(+) [RHEA:12733]

Sub-pathway: deamido-NAD(+) from nicotinate D-ribonucleotide
Step 1 of 1: nicotinate-nucleotide adenylyltransferase (EC 2.7.7.18). Genes: nadD (GJV77_02755, A0A7K1GIX6)
  nicotinate beta-D-ribonucleotide + ATP + H(+) = deamido-NAD(+) + diphosphate [RHEA:22860]

Sub-pathway: NAD(+) from deamido-NAD(+) (ammonia route)
Step 1 of 1: NAD(+) synthase (EC 6.3.1.5). Genes: nadE (GJV77_14420, A0A7K1GTS1)
  deamido-NAD(+) + NH4(+) + ATP = AMP + diphosphate + NAD(+) + H(+) [RHEA:21188]

Pathway: NAD(+) biosynthesis (cofactor biosynthesis) in Myroides pelagicus.
